IMP biosynthesis via de novo pathway in Salana multivorans

Class: Purine metabolism. Proteins placed by automatic annotation (unreviewed entries).

Sub-pathway: IMP from 5-formamido-1-(5-phospho-D-ribosyl)imidazole-4-carboxamide
Step 1 of 1: IMP cyclohydrolase (EC 3.5.4.10); phosphoribosylaminoimidazolecarboxamide formyltransferase (EC 2.1.2.3). Genes: purH (EDD28_2039, A0A3N2DCD2)
  IMP + H2O = 5-formamido-1-(5-phospho-D-ribosyl)imidazole-4-carboxamide [RHEA:18445]
  (6R)-10-formyltetrahydrofolate + 5-amino-1-(5-phospho-beta-D-ribosyl)imidazole-4-carboxamide = 5-formamido-1-(5-phospho-D-ribosyl)imidazole-4-carboxamide + (6S)-5,6,7,8-tetrahydrofolate [RHEA:22192]

Sub-pathway: N(1)-(5-phospho-D-ribosyl)glycinamide from 5-phospho-alpha-D-ribose 1-diphosphate
Step 1 of 2: amidophosphoribosyltransferase (EC 2.4.2.14). Genes: purF (EDD28_1724, A0A3N2DBE6)
  5-phospho-beta-D-ribosylamine + L-glutamate + diphosphate = 5-phospho-alpha-D-ribose 1-diphosphate + L-glutamine + H2O [RHEA:14905]
Step 2 of 2: phosphoribosylamine--glycine ligase (EC 6.3.4.13). Genes: purD (EDD28_1664, A0A3N2DB89)
  5-phospho-beta-D-ribosylamine + glycine + ATP = N(1)-(5-phospho-beta-D-ribosyl)glycinamide + ADP + phosphate + H(+) [RHEA:17453]

Sub-pathway: N(2)-formyl-N(1)-(5-phospho-D-ribosyl)glycinamide from N(1)-(5-phospho-D-ribosyl)glycinamide (10-formyl THF route)
Step 1 of 1: phosphoribosylglycinamide formyltransferase 1 (EC 2.1.2.2). Genes: purN (EDD28_2037, A0A3N2DCB3)
  N(1)-(5-phospho-beta-D-ribosyl)glycinamide + (6R)-10-formyltetrahydrofolate = N(2)-formyl-N(1)-(5-phospho-beta-D-ribosyl)glycinamide + (6S)-5,6,7,8-tetrahydrofolate + H(+) [RHEA:15053]

Sub-pathway: 5-amino-1-(5-phospho-D-ribosyl)imidazole from N(2)-formyl-N(1)-(5-phospho-D-ribosyl)glycinamide
Step 1 of 2: phosphoribosylformylglycinamidine synthase (EC 6.3.5.3). Genes: purS (EDD28_1670, A0A3N2DBG6), purL (EDD28_1687, A0A3N2DCD5)
  N(2)-formyl-N(1)-(5-phospho-beta-D-ribosyl)glycinamide + L-glutamine + ATP + H2O = 2-formamido-N(1)-(5-O-phospho-beta-D-ribosyl)acetamidine + L-glutamate + ADP + phosphate + H(+) [RHEA:17129]
Step 1 of 2: phosphoribosylformylglycinamidine synthase (EC 6.3.5.3); glutaminase (EC 3.5.1.2). Genes: purQ (EDD28_1671, A0A3N2DBP6)
  N(2)-formyl-N(1)-(5-phospho-beta-D-ribosyl)glycinamide + L-glutamine + ATP + H2O = 2-formamido-N(1)-(5-O-phospho-beta-D-ribosyl)acetamidine + L-glutamate + ADP + phosphate + H(+) [RHEA:17129]
  L-glutamine + H2O = L-glutamate + NH4(+) [RHEA:15889]
Step 2 of 2: phosphoribosylformylglycinamidine cyclo-ligase (EC 6.3.3.1). Genes: purM (EDD28_1731, A0A3N2DBV6)
  2-formamido-N(1)-(5-O-phospho-beta-D-ribosyl)acetamidine + ATP = 5-amino-1-(5-phospho-beta-D-ribosyl)imidazole + ADP + phosphate + H(+) [RHEA:23032]

Sub-pathway: 5-amino-1-(5-phospho-D-ribosyl)imidazole-4-carboxylate from 5-amino-1-(5-phospho-D-ribosyl)imidazole (N5-CAIR route)
Step 1 of 2: 5-(carboxyamino)imidazole ribonucleotide synthase (EC 6.3.4.18). Genes: purK (EDD28_0329, A0A3N2D7L3)
  5-amino-1-(5-phospho-beta-D-ribosyl)imidazole + hydrogencarbonate + ATP = 5-carboxyamino-1-(5-phospho-D-ribosyl)imidazole + ADP + phosphate + 2 H(+) [RHEA:19317]
Step 2 of 2: 5-(carboxyamino)imidazole ribonucleotide mutase (EC 5.4.99.18). Genes: purE (EDD28_0330, A0A3N2D7Y8)
  5-carboxyamino-1-(5-phospho-D-ribosyl)imidazole + H(+) = 5-amino-1-(5-phospho-D-ribosyl)imidazole-4-carboxylate [RHEA:13193]

Sub-pathway: 5-amino-1-(5-phospho-D-ribosyl)imidazole-4-carboxamide from 5-amino-1-(5-phospho-D-ribosyl)imidazole-4-carboxylate
Step 1 of 2: phosphoribosylaminoimidazolesuccinocarboxamide synthase (EC 6.3.2.6). Genes: purC (EDD28_1668, A0A3N2DB91)
  5-amino-1-(5-phospho-D-ribosyl)imidazole-4-carboxylate + L-aspartate + ATP = (2S)-2-[5-amino-1-(5-phospho-beta-D-ribosyl)imidazole-4-carboxamido]succinate + ADP + phosphate + 2 H(+) [RHEA:22628]

Sub-pathway: formate from 10-formyl-5,6,7,8-tetrahydrofolate
Step 1 of 1: formyltetrahydrofolate deformylase (EC 3.5.1.10). Genes: purU (EDD28_2049, A0A3N2DCE2)
  (6R)-10-formyltetrahydrofolate + H2O = (6S)-5,6,7,8-tetrahydrofolate + formate + H(+) [RHEA:19833]
